Malonyl-CoA biosynthesis in Paraburkholderia phymatum STM815

Class: Lipid metabolism. Proteins placed by automatic annotation (unreviewed entries).

Sub-pathway: malonyl-CoA from acetyl-CoA
Step 1 of 1: biotin carboxylase (EC 6.3.4.14). Genes: Bphy_2630 (B2JH18)
  N(6)-biotinyl-L-lysyl-[protein] + hydrogencarbonate + ATP = N(6)-carboxybiotinyl-L-lysyl-[protein] + ADP + phosphate + H(+) [RHEA:13501]
